Pyridoxal 5'-phosphate salvage in Aeromicrobium phragmitis

Class: Cofactor metabolism. Proteins placed by automatic annotation (unreviewed entries).

Sub-pathway: pyridoxal 5'-phosphate from pyridoxine 5'-phosphate
Step 1 of 1: pyridoxal 5'-phosphate synthase (EC 1.4.3.5). Genes: pdxH (D9V41_13460, A0A3L8PIN4)
  pyridoxine 5'-phosphate + O2 = pyridoxal 5'-phosphate + H2O2 [RHEA:15149]
  pyridoxamine 5'-phosphate + O2 + H2O = pyridoxal 5'-phosphate + H2O2 + NH4(+) [RHEA:15817]
